Linoleic acid metabolism in Oryza sativa subsp. japonica
Subsystem of Path2Models BMID000000141346, a genome-scale metabolic model of Oryza sativa subsp. japonica. It holds 3 reactions and 15 genes.
The model assigns no subsystems; reactions are grouped by the KEGG pathway of their KEGG reaction, so a group may be only a fragment of its pathway. Arrows are two-way because the pipeline did not curate directions.

1. Linoleate:oxygen 13-oxidoreductase, EC 1.13.11.12, 1.13.11.31, 1.13.11.33
   linoleate + dioxygen ⇌ 13(S)-HPODE(1-)  (intracellular)
   Genes: LOC4328603 or LOC4331824 or LOC4338358 or LOC4345993 or LOC4345994 or LOC4352505 or LOC4352509

2. Phosphatidylcholine 2-acylhydrolase, EC 3.1.1.4
   linoleate + 1-acylglycerophosphocholine ⇌ a 1,2-diacyl-sn-glycero-3-phosphocholine + H2O  (intracellular)
   Genes: LOC4327023 or LOC4333862 or LOC4334536

3. linoleate:oxygen 9-oxidoreductase, EC 1.13.11.58
   linoleate + dioxygen ⇌ (9S,10E,12Z)-9-hydroperoxyoctadeca-10,12-dienoate  (intracellular)
   Genes: LOC4333818 or LOC4333821 or LOC4333823 or LOC4334049 or LOC4350766